Responses to stimuli: biotic stimuli and stresses

Organism: Pinus taeda
Source: Plant Reactome R-PTA-9612650; GO: response to stimulus (GO:0050896)

Inferred computationally, by protein orthology, from the curated rice pathway; names of forms and residue numbers follow that pathway's proteins.

Contains the pathways:
- Recognition of fungal and bacterial pathogens and immunity response

Participating genes (sub-pathways included) (33): PITA_000000990-RA, PITA_000003083-RA, PITA_000003084-RA, PITA_000006004-RA, PITA_000006695-RA, PITA_000007354-RA, PITA_000007355-RA, PITA_000017914-RA, PITA_000018054-RA, PITA_000020043-RA, PITA_000021270-RA, PITA_000021840-RA, PITA_000022261-RA, PITA_000023016-RA, PITA_000023572-RA, PITA_000024401-RA, PITA_000027558-RA, PITA_000029756-RA, PITA_000029982-RA, PITA_000031226-RA, PITA_000034448-RA, PITA_000038358-RA, PITA_000040651-RA, PITA_000044848-RA, PITA_000047629-RA, PITA_000048021-RA, PITA_000048657-RA, PITA_000061306-RA, PITA_000068307-RA, PITA_000073863-RA, PITA_000080499-RA, PITA_000083243-RA, PITA_000085516-RA